Protein homeostasis > ubiquitin-proteasome system > ubiquitin-fold protein deconjugation > RUB deconjugation > deneddylase activities > hydrolase (UCH1/2)
Triticum dicoccoides, MapMan bin assignment (PLAZA 5.0)

Identifier: 19.2.3.3.2.1
Parent bin: Protein homeostasis > ubiquitin-proteasome system > ubiquitin-fold protein deconjugation > RUB deconjugation > deneddylase activities

Genes assigned to this bin (4):
- LOC119318594 (ubiquitin carboxyl-terminal hydrolase 2-like)
- TRIDC6AG020380
- TRIDC6BG026350
- TRIDC6BG069940
